Organism: Nelumbo nucifera
Source: SacredlotusCyc enzyme list, placed on PMN pathways by enzyme name (computationally predicted pathway/genome database)

Reaction steps:
1. a CDP-diacylglycerol + myo-inositol => a 1-phosphatidyl-1D-myo-inositol + CMP + H+ (EC 2.7.8.11)
   enzyme: phosphatidylinositol synthase, encoded by LOC104610234
2. a 1-phosphatidyl-1D-myo-inositol + ATP => a 1-phosphatidyl-1D-myo-inositol 3-phosphate + ADP + H+ (EC 2.7.1.137)
   enzyme: phosphatidylinositol 3-kinase, encoded by LOC104609403, LOC104606043, LOC104589618
3. a 1-phosphatidyl-1D-myo-inositol 3-phosphate + ATP => 1-phosphatidyl-1D-myo-inositol 3,5-bisphosphate + ADP + H+ (EC 2.7.1.150)
   enzyme: phosphatidylinositol-3-phosphate 5-kinase, encoded by LOC104609914, LOC104599027, LOC104600459, LOC104612046, LOC104596692, LOC104609260
   follows step 4
4. 1-phosphatidyl-1D-myo-inositol 3,5-bisphosphate + H2O => a 1-phosphatidyl-1D-myo-inositol 3-phosphate + phosphate (EC 3.1.3)
   enzyme: PI(3,5)P25'phosphatase, encoded by LOC104609318, LOC104609547, LOC104587433, LOC104600468, LOC104612776, LOC104588319
5. a 1-phosphatidyl-1D-myo-inositol + ATP => a 1-phosphatidyl-1D-myo-inositol 4-phosphate + ADP + H+ (EC 2.7.1.67)
   enzyme: phosphatidylinositol 4-kinase, encoded by LOC104599588, LOC104600122, LOC104593646, LOC104604794, LOC104596308, LOC104606763, LOC104608021, LOC104597861
   follows step 1
6. a 1-phosphatidyl-1D-myo-inositol 4-phosphate + ATP => a 1-phosphatidyl-1D-myo-inositol 4,5-bisphosphate + ADP + H+ (EC 2.7.1.68)
   enzyme: phosphatidylinositol 4 phosphate 5 kinase, encoded by LOC104609657, LOC104609836, LOC104587071, LOC104611328, LOC104587332, LOC104593435, LOC104604569, LOC104589944, LOC104606056, LOC104606391, LOC104606979, LOC104608461, LOC104608493, LOC104608548
7. a 1-phosphatidyl-1D-myo-inositol 4,5-bisphosphate + ATP => 1-phosphatidyl-1D-myo-inositol 3,4,5-trisphosphate + ADP + H+ (EC 2.7.1.153)
   no enzyme is linked to this step in the database
8. a 1-phosphatidyl-1D-myo-inositol 4-phosphate + ATP => a 1-phosphatidyl-1D-myo-inositol 3,4-bisphosphate + ADP + H+ (EC 2.7.1.154)
   no enzyme is linked to this step in the database
   follows step 5

Genes (38): LOC104610234, LOC104609403, LOC104606043, LOC104589618, LOC104609914, LOC104599027, LOC104600459, LOC104612046, LOC104596692, LOC104609260, LOC104609318, LOC104609547, LOC104587433, LOC104600468, LOC104612776, LOC104588319, LOC104599588, LOC104600122, LOC104593646, LOC104604794, LOC104596308, LOC104606763, LOC104608021, LOC104597861, LOC104609657, LOC104609836, LOC104587071, LOC104611328, LOC104587332, LOC104593435, LOC104604569, LOC104589944, LOC104606056, LOC104606391, LOC104606979, LOC104608461, LOC104608493, LOC104608548

Pathway name: 3-phosphoinositide biosynthesis

Identifier: PWY-6352
Synonyms: phosphatidylinositol-3,4-bisphosphate biosynthesis; phosphatidylinositol 3-phosphate biosynthesis; phosphatidylinositol-3,4,5-triphosphate biosynthesis
Pathway class: Phospholipid Biosynthesis
Linked pathways: myo-inositol -> myo-inositol biosynthesis
Evidence in the reference record: computational

Summary (from the reference record of this pathway):
Phosphoinositides play a key role in signal transduction in the eukaryotic cell, transmitting signals from the cell surface to modulate intracellular processes. One well known phosphoinositide pathway produces the secondary messengers D-myo-inositol (1,4,5)-trisphosphate and diacylglycerol and is described in D-myo-inositol (1,4,5)-trisphosphate biosynthesis.

The 3-phosphoinositide pathway described here is another one of the major pathways of intracellular signal transduction. At the center of this pathway are the phosphatidylinositol 3-kinases (PI 3-kinases), enzymes that produce the monophosphate phosphatidylinositol 3-phosphate, the bisphosphate phosphatidylinositol 3,4-bisphosphate and the trisphosphate phosphatidylinositol 3,4,5-trisphosphate, all important compounds in signaling cascades that influences a wide variety of cellular functions.

The 3-phosphoinositide pathway has been implicated in growth factor-dependent mitogenesis, membrane ruffling and glucose uptake, cell proliferation, oncogenic transformation, cell survival, cell migration, and intracellular protein trafficking. [PMID 8086005]. Some of the products of the PI 3-kinases, namely phosphatidylinositol 3,4-bisphosphate and the trisphosphate phosphatidylinositol 3,4,5-trisphosphate, are almost absent in quiescent cells but are produced rapidly upon stimulation by a variety of factors, suggesting a likely function as second messengers. In addition, these compounds do not seem to be substrates for phospholipases C [PMID 2553693], and it has been proposed that they may act via the activation of certain protein kinases such as Akt/RAC/PKB and certain protein kinase C isoforms [PMID 8181054, 7798235].

The enzymes responsible for the generation of 3' phosphoinositides, phosphatidylinositol 3-kinases, have been assigned to three classes based on structural similarity, substrate specificity, and probable mechanism of activation [PMID 9247130].

Class I is composed of heterodimeric enzymes, each containing one catalytic subunit, encoded by PIK3CA, PIK3CB, PIK3CG or PIK3CD, and one regulatory subunit, encoded by PIK3R1, PIK3R2, PIK3R3, PIK3R5 or PIK3R6. Even though all class I enzymes can phosphorylate in vitro phosphatidylinositol, a 1-phosphatidyl-1D-myo-inositol 4-phosphate and a 1-phosphatidyl-1D-myo-inositol 4,5-bisphosphate, only the later is beleived to be the in vivo substrate (EC 2.7.1.153).

Class II enzymes are monomeric proteins that are distinguished by a carboxy-terminal C2 (CalB) Ca2+-binding domain [PMID 9632630], and are encoded by PIK3C2A, PIK3C2B and PIK3C2G. They accept several types of substrates, and are the only mammalian enzyme thought to catalyze EC 2.7.1.154.

Class III enzymes are heterodimeric, composed of a catalytic subunit (PIK3C3) and a regulatory subunit (PIK3R4). These enzymes, which are homologs of the yeast Vps34p protein, can only phosphorylate an L-1-phosphatidyl-inositol (EC 2.7.1.137).
